A KEGG organism pathway
Organism: Lactobacillus acidophilus La-14 (Prokaryotes > Bacteria > Bacilli > Lactobacillus)
The steps and any description are KEGG's general ones. This genome's genes are matched to them by orthology.

Reactions:
* Phylloquinone => Phylloquinol. Phylloquinone + NADH + H+ <=> Phylloquinol + NAD+ (R03816, EC 1.6.5.2). Catalysed by NAD(P)H dehydrogenase (quinone): LA14_1016.
* Menaquinone => Menaquinol. Menaquinone + H+ + NADH <=> Menaquinol + NAD+ (R02964, EC 1.6.5.2). Catalysed by NAD(P)H dehydrogenase (quinone): LA14_1016.

Name of this pathway: Ubiquinone and other terpenoid-quinone biosynthesis - Lactobacillus acidophilus La-14
KEGG pathway lad00130
Class: Metabolism > Metabolism of cofactors and vitamins

Ubiquinone (UQ), also called coenzyme Q, and plastoquinone (PQ) are electron carriers in oxidative phosphorylation and photosynthesis, respectively. The quinoid nucleus of ubiquinone is derived from the shikimate pathway; 4-hydroxybenzoate is directly formed from chorismate in bacteria, while it can be formed from either chorismate or tyrosine in yeast. The following biosynthesis of terpenoid moiety involves reactions of prenylation, decarboxylation, and three hydroxylations alternating with three methylations. The order of these reactions are somewhat different between bacteria and yeast. Phylloquinone (vitamin K1), menaquinone (vitamin K2), and tocopherol (vitamin E) are fat-soluble vitamins. Phylloquinone is a compound present in all photosynthetic plants serving as a cofactor for photosystem I-mediated electron transport. Menaquinone is an obligatory component of the electron-transfer pathway in bacteria.
